Mureine biosynthesis in Phaeobacter gallaeciensis DSM 26640

Genome GCF_000511385.1 (Alphaproteobacteria); 11 of 11 orthologous groups present.

- MurA, UDP-N-acetylglucosamine enolpyruvyl transferase (COG0766; EC 2.5.1.7): GAL_RS00625 (WP_024095676.1, 423 aa)
- MurB, UDP-N-acetylmuramate dehydrogenase (COG0812; 1.3.1.98): GAL_RS12345 (WP_024097911.1, 307 aa)
- MurC, UDP-N-acetylmuramate-alanine ligase (COG0773; EC 6.3.2.8): GAL_RS12360 (WP_024097914.1, 465 aa)
- MurD, UDP-N-acetylmuramoylalanine-D-glutamate ligase (COG0771; EC 6.3.2.9): GAL_RS12390 (WP_024097920.1, 465 aa)
- MurE, UDP-N-acetylmuramyl tripeptide synthase (COG0769; EC 6.3.2.13): GAL_RS12410 (WP_024097924.1, 494 aa)
- MurF, UDP-N-acetylmuramyl pentapeptide synthase (COG0770; EC 6.3.2.10): GAL_RS12405 (WP_024097923.1, 470 aa)
- Rfe, UDP-N-acetylmuramyl pentapeptide phosphotransferase/UDP-N-acetylglucosamine-1-phosphate transferase (COG0472; EC 2.7.8.13): GAL_RS12400 (WP_024097922.1, 360 aa)
- MurG, UDP-N-acetylglucosamine:LPS N-acetylglucosamine transferase (COG0707; EC 2.4.1.227): GAL_RS12365 (WP_024097915.1, 365 aa)
- MurI, Glutamate racemase (COG0796; EC 5.1.1.3): GAL_RS07980 (WP_024097075.1, 269 aa)
- DdlA, D-alanine-D-alanine ligase (COG1181; EC 6.3.2.4): GAL_RS12340 (WP_024097910.1, 306 aa)
- Alr, Alanine racemase (COG0787; EC 5.1.1.1): GAL_RS11735 (WP_024097795.1, 345 aa)
